SELL
Organism: Equus caballus

Ligands in cell-cell communication lists:
CD34: listed by ConnectomeDB2025; inferred from the human pair; PMID 7692600, 8977216
CFH: listed by ConnectomeDB2025; inferred from the human pair; PMID 10377245
PODXL: listed by ConnectomeDB2025; inferred from the human pair; PMID 22814396, 9625756
PODXL2: listed by ConnectomeDB2025; inferred from the human pair; PMID 12889478
SELPLG: listed by ConnectomeDB2025; inferred from the human pair; PMID 10725346